IMP biosynthesis via de novo pathway in Flavobacterium flevense

Class: Purine metabolism. Proteins placed by automatic annotation (unreviewed entries).

Sub-pathway: IMP from 5-formamido-1-(5-phospho-D-ribosyl)imidazole-4-carboxamide
Step 1 of 1: IMP cyclohydrolase (EC 3.5.4.10); phosphoribosylaminoimidazolecarboxamide formyltransferase (EC 2.1.2.3). Genes: purH (FFL01_05730, A0A4Y4AWS9)
  IMP + H2O = 5-formamido-1-(5-phospho-D-ribosyl)imidazole-4-carboxamide [RHEA:18445]
  (6R)-10-formyltetrahydrofolate + 5-amino-1-(5-phospho-beta-D-ribosyl)imidazole-4-carboxamide = 5-formamido-1-(5-phospho-D-ribosyl)imidazole-4-carboxamide + (6S)-5,6,7,8-tetrahydrofolate [RHEA:22192]

Sub-pathway: N(1)-(5-phospho-D-ribosyl)glycinamide from 5-phospho-alpha-D-ribose 1-diphosphate
Step 2 of 2: phosphoribosylamine--glycine ligase (EC 6.3.4.13). Genes: purD (FFL01_02420, A0A4Y4AWA2)
  5-phospho-beta-D-ribosylamine + glycine + ATP = N(1)-(5-phospho-beta-D-ribosyl)glycinamide + ADP + phosphate + H(+) [RHEA:17453]

Sub-pathway: N(2)-formyl-N(1)-(5-phospho-D-ribosyl)glycinamide from N(1)-(5-phospho-D-ribosyl)glycinamide (10-formyl THF route)
Step 1 of 1: phosphoribosylglycinamide formyltransferase 1 (EC 2.1.2.2). Genes: purN (FFL01_27230, A0A4Y4B2N6)
  N(1)-(5-phospho-beta-D-ribosyl)glycinamide + (6R)-10-formyltetrahydrofolate = N(2)-formyl-N(1)-(5-phospho-beta-D-ribosyl)glycinamide + (6S)-5,6,7,8-tetrahydrofolate + H(+) [RHEA:15053]

Sub-pathway: N(2)-formyl-N(1)-(5-phospho-D-ribosyl)glycinamide from N(1)-(5-phospho-D-ribosyl)glycinamide (formate route)
Step 1 of 1: phosphoribosylglycinamide formyltransferase 2 (EC 6.3.1.21). Genes: purT (FFL01_29250, A0A4Y4AZ06)
  N(1)-(5-phospho-beta-D-ribosyl)glycinamide + formate + ATP = N(2)-formyl-N(1)-(5-phospho-beta-D-ribosyl)glycinamide + ADP + phosphate + H(+) [RHEA:24829]

Sub-pathway: 5-amino-1-(5-phospho-D-ribosyl)imidazole from N(2)-formyl-N(1)-(5-phospho-D-ribosyl)glycinamide
Step 1 of 2: phosphoribosylformylglycinamidine synthase (EC 6.3.5.3). Genes: purL (FFL01_24180, A0A4Y4AZY0)
  N(2)-formyl-N(1)-(5-phospho-beta-D-ribosyl)glycinamide + L-glutamine + ATP + H2O = 2-formamido-N(1)-(5-O-phospho-beta-D-ribosyl)acetamidine + L-glutamate + ADP + phosphate + H(+) [RHEA:17129]
Step 2 of 2: phosphoribosylformylglycinamidine cyclo-ligase (EC 6.3.3.1). Genes: purM (FFL01_17570, A0A4Y4AVH0)
  2-formamido-N(1)-(5-O-phospho-beta-D-ribosyl)acetamidine + ATP = 5-amino-1-(5-phospho-beta-D-ribosyl)imidazole + ADP + phosphate + H(+) [RHEA:23032]

Sub-pathway: 5-amino-1-(5-phospho-D-ribosyl)imidazole-4-carboxylate from 5-amino-1-(5-phospho-D-ribosyl)imidazole (N5-CAIR route)
Step 1 of 2: 5-(carboxyamino)imidazole ribonucleotide synthase (EC 6.3.4.18). Genes: purK (FFL01_19430, A0A4Y4B0J8)
  5-amino-1-(5-phospho-beta-D-ribosyl)imidazole + hydrogencarbonate + ATP = 5-carboxyamino-1-(5-phospho-D-ribosyl)imidazole + ADP + phosphate + 2 H(+) [RHEA:19317]
Step 2 of 2: 5-(carboxyamino)imidazole ribonucleotide mutase (EC 5.4.99.18). Genes: purE (FFL01_19420, A0A4Y4B127)
  5-carboxyamino-1-(5-phospho-D-ribosyl)imidazole + H(+) = 5-amino-1-(5-phospho-D-ribosyl)imidazole-4-carboxylate [RHEA:13193]

Sub-pathway: 5-amino-1-(5-phospho-D-ribosyl)imidazole-4-carboxamide from 5-amino-1-(5-phospho-D-ribosyl)imidazole-4-carboxylate
Step 1 of 2: phosphoribosylaminoimidazolesuccinocarboxamide synthase (EC 6.3.2.6). Genes: purC (FFL01_25720, A0A4Y4B2Y5)
  5-amino-1-(5-phospho-D-ribosyl)imidazole-4-carboxylate + L-aspartate + ATP = (2S)-2-[5-amino-1-(5-phospho-beta-D-ribosyl)imidazole-4-carboxamido]succinate + ADP + phosphate + 2 H(+) [RHEA:22628]
Step 2 of 2: adenylosuccinate lyase (EC 4.3.2.2). Genes: purB (FFL01_22340, A0A4Y4AWR5)
  N(6)-(1,2-dicarboxyethyl)-AMP = fumarate + AMP [RHEA:16853]
  (2S)-2-[5-amino-1-(5-phospho-beta-D-ribosyl)imidazole-4-carboxamido]succinate = 5-amino-1-(5-phospho-beta-D-ribosyl)imidazole-4-carboxamide + fumarate [RHEA:23920]

Sub-pathway: formate from 10-formyl-5,6,7,8-tetrahydrofolate
Step 1 of 1: formyltetrahydrofolate deformylase (EC 3.5.1.10). Genes: purU (FFL01_26050, A0A4Y4AY59)
  (6R)-10-formyltetrahydrofolate + H2O = (6S)-5,6,7,8-tetrahydrofolate + formate + H(+) [RHEA:19833]
